MapMan bin: RNA biosynthesis > RNA polymerase II-dependent transcription > transcription initiation > TFIIh basal transcription factor complex > core module > component TFB5
Species: Punica granatum
Database: MapMan bin assignment (PLAZA 5.0)
Identifier: 15.3.3.5.1.7
Parent bin: RNA biosynthesis > RNA polymerase II-dependent transcription > transcription initiation > TFIIh basal transcription factor complex > core module

Genes assigned to this bin (1):
- PGR031G3010
